L-valine biosynthesis in Magnusiomyces paraingens

Class: Amino-acid biosynthesis. Proteins placed by automatic annotation (unreviewed entries).

Sub-pathway: L-valine from pyruvate
Step 1 of 4: acetolactate synthase (EC 2.2.1.6). Genes: SAPINGB_P002170 (A0A5E8BKH8)
  2 pyruvate + H(+) = (2S)-2-acetolactate + CO2 [RHEA:25249]
Step 2 of 4: ketol-acid reductoisomerase (NADP(+)) (EC 1.1.1.86); ketol-acid reductoisomerase [NAD(P)(+)] (EC 1.1.1.383). Genes: SAPINGB_P004314 (A0A5E8BUU4)
  (2R)-2,3-dihydroxy-3-methylbutanoate + NADP(+) = (2S)-2-acetolactate + NADPH + H(+) [RHEA:22068]
  (2R,3R)-2,3-dihydroxy-3-methylpentanoate + NADP(+) = (S)-2-ethyl-2-hydroxy-3-oxobutanoate + NADPH + H(+) [RHEA:13493]
Step 3 of 4: dihydroxy-acid dehydratase (EC 4.2.1.9). Genes: SAPINGB_P005819 (A0A5E8C8R8)
  (2R,3R)-2,3-dihydroxy-3-methylpentanoate = (S)-3-methyl-2-oxopentanoate + H2O [RHEA:27694]
  (2R)-2,3-dihydroxy-3-methylbutanoate = 3-methyl-2-oxobutanoate + H2O [RHEA:24809]

Not placed at a step:
Other members. Genes: SAPINGB_P002688 (A0A5E8BF83)
